Organism: Tessaracoccus oleiagri. Proteins placed by automatic annotation (unreviewed entries).

Sub-pathway: pyridoxal 5'-phosphate from pyridoxine 5'-phosphate
Step 1 of 1: pyridoxal 5'-phosphate synthase (EC 1.4.3.5). Genes: pdxH (SAMN04488242_0889, A0A1G9IE62)
  pyridoxine 5'-phosphate + O2 = pyridoxal 5'-phosphate + H2O2 [RHEA:15149]
  pyridoxamine 5'-phosphate + O2 + H2O = pyridoxal 5'-phosphate + H2O2 + NH4(+) [RHEA:15817]

Pathway: pyridoxal 5'-phosphate salvage (cofactor metabolism) in Tessaracoccus oleiagri.
